Organism: Oryza sativa Japonica Group
Source: MapMan bin assignment (MapMan store resource 541)

Photoperiod pathway (8):
LOC4328490, LOC4329950, LOC4336288, LOC4340746, LOC4345984, LOC4346474, LOC4347431, LOC9269795

Autonomous floral-promotion pathway (7):
LOC4333505, LOC4336650, LOC4325772, LOC_Os12g40560, LOC9267191, LOC4346429, LOC4327826

Modulation (21):
LOC4333281 LOC4328460 LOC4332056 LOC4336228 LOC4349798 LOC4347855 LOC_Os02g39064 LOC107276195 LOC4324585 LOC107276111 LOC4344611 LOC4341774 LOC9266285 LOC9268282 LOC107276210 LOC4339210 LOC4351520 LOC4340185 LOC4335774 LOC4341529 LOC4340184

Floral meristem identity control (18):
LOC4330121, LOC107277138, LOC4336857, LOC4340218, LOC4343851, LOC4342214, LOC4332059, LOC4334140, LOC4346134, LOC4342047, LOC4347517, LOC4330328, LOC4330805, LOC4331872, LOC4334141, LOC4336762, LOC4325001, LOC4338842

MapMan bin: Plant reproduction > flowering
Identifier: 28.1
Parent bin: Plant reproduction
Child terms with annotated genes: Plant reproduction > flowering > photoperiod pathway (8); Plant reproduction > flowering > autonomous floral-promotion pathway (7); Plant reproduction > flowering > flowering modulation (21); Plant reproduction > flowering > floral meristem identity control (18)
